Pathway: Terpenoid backbone biosynthesis - Borreliella japonica
KEGG pathway bjo00900
Organism: Borreliella japonica (Prokaryotes > Bacteria > Spirochaetota > Borreliella)
The steps and any description are KEGG's general ones. This genome's genes are matched to them by orthology.
Class: Metabolism > Metabolism of terpenoids and polyketides

C5 isoprenoid biosynthesis, mevalonate pathway (module M00095, partly present):
Step 1: Acetyl-CoA <=> Acetoacetyl-CoA. 2 Acetyl-CoA <=> CoA + Acetoacetyl-CoA (R00238, EC 2.3.1.9). Catalysed by acetyl-CoA C-acetyltransferase: QIA21_01145.
Step 2: Acetoacetyl-CoA + Acetyl-CoA => (S)-3-Hydroxy-3-methylglutaryl-CoA. (S)-3-Hydroxy-3-methylglutaryl-CoA + CoA <=> Acetyl-CoA + H2O + Acetoacetyl-CoA (R01978, EC 2.3.3.10). Catalysed by hydroxymethylglutaryl-CoA synthase: QIA21_04045.
Step 3: (S)-3-Hydroxy-3-methylglutaryl-CoA => (R)-Mevalonate. Reaction R02082. No gene is listed for this step.
Step 4: (R)-Mevalonate => (R)-5-Phosphomevalonate. ATP + (R)-Mevalonate <=> ADP + (R)-5-Phosphomevalonate (R02245, EC 2.7.1.36). Catalysed by mevalonate kinase: mvk (QIA21_04070).
Step 5: (R)-5-Phosphomevalonate => (R)-5-Diphosphomevalonate. ATP + (R)-5-Phosphomevalonate <=> ADP + (R)-5-Diphosphomevalonate (R03245, EC 2.7.4.2). Catalysed by phosphomevalonate kinase: QIA21_04065.
Step 6: (R)-5-Diphosphomevalonate => Isopentenyl diphosphate. ATP + (R)-5-Diphosphomevalonate <=> ADP + Orthophosphate + Isopentenyl diphosphate + CO2 (R01121, EC 4.1.1.33). Catalysed by diphosphomevalonate decarboxylase: mvaD (QIA21_04060).
Step 7: Isopentenyl diphosphate <=> Dimethylallyl diphosphate (R01123, EC 5.3.3.2). Catalysed by isopentenyl-diphosphate Delta-isomerase: fni (QIA21_04050).

Further reactions:
  (S)-3-Hydroxy-3-methylglutaryl-CoA <=> (R)-Mevalonate. (R)-Mevalonate + CoA + 2 NAD+ <=> (S)-3-Hydroxy-3-methylglutaryl-CoA + 2 NADH + 2 H+ (R02081, EC 1.1.1.88). Catalysed by hydroxymethylglutaryl-CoA reductase: QIA21_04055.
  trans,trans-Farnesyl diphosphate => di-trans,poly-cis-Undecaprenyl diphosphate. trans,trans-Farnesyl diphosphate + 8 Isopentenyl diphosphate <=> di-trans,poly-cis-Undecaprenyl diphosphate + 8 Diphosphate (R06447, EC 2.5.1.31). Catalysed by undecaprenyl diphosphate synthase: uppS (QIA21_01200).
  trans,trans-Farnesyl diphosphate => all-trans-Octaprenyl diphosphate. trans,trans-Farnesyl diphosphate + 5 Isopentenyl diphosphate <=> all-trans-Octaprenyl diphosphate + 5 Diphosphate (R09248, EC 2.5.1.90). Catalysed by octaprenyl-diphosphate synthase: QIA21_02160.
